# Redox homeostasis > tocopherol biosynthesis > homogentisate phytyltransferase (VTE2/HPT)

Organism: Saccharum spontaneum
Source: MapMan bin assignment (PLAZA 5.0)

Genes assigned to this bin (10):
- Sspon.02G0052430-1C
- Sspon.02G0052440-1C
- Sspon.08G0004910-1A
- Sspon.08G0004910-2B
- Sspon.08G0004910-3C
- Sspon.08G0004910-4D
- Sspon.08G0019220-1B
- Sspon.08G0019220-1P
- Sspon.08G0019220-2C
- Sspon.08G0019220-3D

Identifier: 10.6.3
Parent bin: Redox homeostasis > tocopherol biosynthesis
